Carbohydrate-active enzymes of one genome, by CAZy family (locus or protein name [GenBank protein]).
Glycoside Hydrolases (GH) in 1 proteins; GlycosylTransferases (GT) in 2 proteins; Polysaccharide Lyases (PL) in 1 proteins; Auxiliary Activitys (AA) in 1 proteins; Carbohydrate-Binding Modules (CBM) in 1 proteins

GH18 (1): chitinase (Ac-chitinase) [NP_054156.1]
GT1 (2): UDP-Glc: ecdysteroid glucosyltransferase (Egt;UGT21A1) [AAA69845.1]; ecdysteroid UDP-glucosyl transferase (Ac-egT) [AAA66645.1]
PL23 (1): chondroitin lyase / chondroitinase (ODV-E66; AcODV-E66; AcOrf-46; ACNVgp046) [AAA81587.1]
AA10 (1): ACNVgp065 (Gp37) [AAA66694.1]
CBM14 (1): Ac-p95 (Ac83) [AAA66713.1]

Together, these records describe Autographa californica nucleopolyhedrovirus.